MapMan bin: Cell cycle organisation > DNA replication > elongation > single-stranded-DNA binding RPA complex > component RPA2
Species: Chlamydomonas reinhardtii
Database: MapMan bin assignment (PLAZA 5.0)
Identifier: 13.2.3.5.2
Parent bin: Cell cycle organisation > DNA replication > elongation > single-stranded-DNA binding RPA complex

Genes assigned to this bin (1):
- CHLRE_02g100000v5 (uncharacterized protein)
